Organism: Saccharum spontaneum
Source: MapMan bin assignment (PLAZA 5.0)

Genes assigned to this bin (5):
Sspon.01G0039120-2P, Sspon.01G0039120-2C, Sspon.01G0039120-1P, Sspon.01G0039120-1B, Sspon.01G0039120-3D

MapMan bin: Cellular respiration > oxidative phosphorylation > cytochrome c oxidase complex > accessory assembly components > component COX16
Identifier: 2.4.5.2.4
Parent bin: Cellular respiration > oxidative phosphorylation > cytochrome c oxidase complex > accessory assembly components
